Organism: Lotus japonicus
Source: MapMan bin assignment (MapMan store resource 543)

VRN/FIS/EMF core subcomplexes (7):
lotjagi2g1v0010500 lotjagi2g1v0403200 lotjagi2g1v0420300 lotjagi3g1v0235600 lotjagi4g1v0022400 lotjagi5g1v0244300 lotjagi5g1v0257300

Associated protein factors (17):
lotjagi1g1v0136700, lotjagi1g1v0296100, lotjagi1g1v0716300, lotjagi2g1v0201400, lotjagi2g1v0212600, lotjagi2g1v0410300, lotjagi2g1v0448300, lotjagi3g1v0023300, lotjagi3g1v0428100, lotjagi3g1v0538000, lotjagi4g1v0094200, lotjagi4g1v0302100, lotjagi4g1v0451000, lotjagi4g1v0460800, lotjagi5g1v0334000, lotjagi6g1v0011500, lotjagi6g1v0265800

MapMan bin: Chromatin organisation > post-translational histone modification > histone methylation > lysine methylation > class-I histone methyltransferase activities > PRC2 histone methylation complex
Identifier: 12.3.1.1.2.1
Parent bin: Chromatin organisation > post-translational histone modification > histone methylation > lysine methylation > class-I histone methyltransferase activities
Child terms with annotated genes: Chromatin organisation > post-translational histone modification > histone methylation > lysine methylation > class-I histone methyltransferase activities > PRC2 histone methylation complex > VRN/FIS/EMF core subcomplexes (7); Chromatin organisation > post-translational histone modification > histone methylation > lysine methylation > class-I histone methyltransferase activities > PRC2 histone methylation complex > associated protein factors (17)
